Organism: Rheinheimera tangshanensis. Proteins placed by automatic annotation (unreviewed entries).

Sub-pathway: L-valine from pyruvate
Step 1 of 4: acetolactate synthase (EC 2.2.1.6). Genes: FU839_04595 (A0A5C8LY01), FU839_04875 (A0A5C8M148), ilvN (FU839_04870, A0A5C8M197)
  2 pyruvate + H(+) = (2S)-2-acetolactate + CO2 [RHEA:25249]
Step 2 of 4: ketol-acid reductoisomerase (NADP(+)) (EC 1.1.1.86); ketol-acid reductoisomerase [NAD(P)(+)] (EC 1.1.1.383). Genes: ilvC (FU839_02875, A0A5C8M1I3)
  (2R)-2,3-dihydroxy-3-methylbutanoate + NADP(+) = (2S)-2-acetolactate + NADPH + H(+) [RHEA:22068]
  (2R,3R)-2,3-dihydroxy-3-methylpentanoate + NADP(+) = (S)-2-ethyl-2-hydroxy-3-oxobutanoate + NADPH + H(+) [RHEA:13493]
Step 3 of 4: dihydroxy-acid dehydratase (EC 4.2.1.9). Genes: ilvD (FU839_04605, A0A5C8M111)
  (2R,3R)-2,3-dihydroxy-3-methylpentanoate = (S)-3-methyl-2-oxopentanoate + H2O [RHEA:27694]
  (2R)-2,3-dihydroxy-3-methylbutanoate = 3-methyl-2-oxobutanoate + H2O [RHEA:24809]
Step 4 of 4: branched-chain-amino-acid transaminase (EC 2.6.1.42). Genes: FU839_04680 (A0A5C8LY09)
  L-isoleucine + 2-oxoglutarate = (S)-3-methyl-2-oxopentanoate + L-glutamate [RHEA:24801]
  L-valine + 2-oxoglutarate = 3-methyl-2-oxobutanoate + L-glutamate [RHEA:24813]
  L-leucine + 2-oxoglutarate = 4-methyl-2-oxopentanoate + L-glutamate [RHEA:18321]

Pathway: L-valine biosynthesis (amino-acid biosynthesis) in Rheinheimera tangshanensis.
